# Galactose metabolism - Chitinophaga pinensis
KEGG pathway cpi00052
Organism: Chitinophaga pinensis (Prokaryotes > Bacteria > Bacteroidota > Chitinophaga)
Derived from the reference map by orthology, which does not show that the pathway is active here.
Class: Metabolism > Carbohydrate metabolism

Galactose degradation, Leloir pathway, galactose => alpha-D-glucose-1P (module M00632, complete in this genome)
1. D-Galactose <=> alpha-D-Galactose (R10619, EC 5.1.3.3). Catalysed by aldose 1-epimerase: Cpin_0489, Cpin_1930, Cpin_3593.
2. alpha-D-Galactose => alpha-D-Galactose 1-phosphate. ATP + alpha-D-Galactose <=> ADP + alpha-D-Galactose 1-phosphate (R01092, EC 2.7.1.6). Catalysed by galactokinase: Cpin_1466.
3. alpha-D-Galactose 1-phosphate + UDP-glucose <=> UDP-alpha-D-galactose + D-Glucose 1-phosphate. UDP-glucose + alpha-D-Galactose 1-phosphate <=> D-Glucose 1-phosphate + UDP-alpha-D-galactose (R00955, EC 2.7.7.12). Catalysed by UDPglucose--hexose-1-phosphate uridylyltransferase: Cpin_1467.
4. UDP-alpha-D-galactose <=> UDP-glucose. UDP-glucose <=> UDP-alpha-D-galactose (R00291, EC 5.1.3.2). Catalysed by UDP-glucose 4-epimerase: Cpin_0182.

Further reactions
  UDP-alpha-D-galactose <=> UDP-alpha-D-galactofuranose (R00505, EC 5.4.99.9). Catalysed by UDP-galactopyranose mutase: Cpin_1076.
  D-Tagatose 6-phosphate <=> D-Tagatose 1,6-bisphosphate. D-Tagatose 6-phosphate + ATP <=> D-Tagatose 1,6-bisphosphate + ADP (R03236, EC 2.7.1.11). Catalysed by 6-phosphofructokinase 1: Cpin_2322.
  D-Tagatose 6-phosphate <=> D-Tagatose 1,6-bisphosphate. CTP + D-Tagatose 6-phosphate <=> CDP + D-Tagatose 1,6-bisphosphate (R03237, EC 2.7.1.11). Catalysed by 6-phosphofructokinase 1: Cpin_2322.
  D-Tagatose 6-phosphate <=> D-Tagatose 1,6-bisphosphate. UTP + D-Tagatose 6-phosphate <=> UDP + D-Tagatose 1,6-bisphosphate (R03238, EC 2.7.1.11). Catalysed by 6-phosphofructokinase 1: Cpin_2322.
  D-Tagatose 6-phosphate <=> D-Tagatose 1,6-bisphosphate. ITP + D-Tagatose 6-phosphate <=> IDP + D-Tagatose 1,6-bisphosphate (R03239, EC 2.7.1.11). Catalysed by 6-phosphofructokinase 1: Cpin_2322.
  D-Galactose <=> D-Tagatose (R13545, EC 5.3.1.4). Catalysed by L-arabinose isomerase: Cpin_3996.
  Lactose => alpha-D-Glucose + D-Galactose. Lactose + H2O <=> alpha-D-Glucose + D-Galactose (R01678, EC 3.2.1.23). Catalysed by beta-galactosidase: Cpin_0106, Cpin_1810, Cpin_2469, Cpin_2720, Cpin_6171.
  alpha-D-Glucose <=> alpha-D-Glucose 6-phosphate. ATP + alpha-D-Glucose <=> ADP + alpha-D-Glucose 6-phosphate (R01786, EC 2.7.1.2). Catalysed by glucokinase: Cpin_6562.
  Galactan => D-Galactose. Galactan + H2O <=> D-Galactose + Galactan (R01105, EC 3.2.1.23). Catalysed by beta-galactosidase: Cpin_0106, Cpin_1810, Cpin_2469, Cpin_2720, Cpin_6171; beta-galactosidase: Cpin_4556, Cpin_5411.
  alpha-D-Galactosyl-(1->3)-1D-myo-inositol <=> D-Galactose + myo-Inositol. alpha-D-Galactosyl-(1->3)-1D-myo-inositol + H2O <=> myo-Inositol + D-Galactose (R01194, EC 3.2.1.22). Catalysed by alpha-galactosidase: Cpin_3595, Cpin_5645, Cpin_5646.
  Raffinose => Sucrose. Raffinose + H2O <=> D-Galactose + Sucrose (R01103, EC 3.2.1.22). Catalysed by alpha-galactosidase: Cpin_3595, Cpin_5645, Cpin_5646.
  Sucrose => D-Glucose + D-Fructose. Sucrose + H2O <=> D-Fructose + D-Glucose (R00801, EC 3.2.1.10, 3.2.1.20). Catalysed by oligo-1,6-glucosidase: Cpin_2575; alpha-glucosidase: Cpin_3099, Cpin_5410, Cpin_5769.
  Melibiose => D-Galactose + D-Glucose. Melibiose + H2O <=> D-Galactose + D-Glucose (R01101, EC 3.2.1.22). Catalysed by alpha-galactosidase: Cpin_3595, Cpin_5645, Cpin_5646.
  Stachyose => D-Galactose + Raffinose. Stachyose + H2O <=> Raffinose + D-Galactose (R03634, EC 3.2.1.22). Catalysed by alpha-galactosidase: Cpin_3595, Cpin_5645, Cpin_5646.
  D-Gal alpha 1->6D-Gal alpha 1->6D-Glucose => Melibiose + D-Galactose. D-Gal alpha 1->6D-Gal alpha 1->6D-Glucose + H2O <=> D-Galactose + Melibiose (R05549, EC 3.2.1.22). Catalysed by alpha-galactosidase: Cpin_3595, Cpin_5645, Cpin_5646.
  D-Glucose 1-phosphate <=> alpha-D-Glucose 6-phosphate (R00959, EC 5.4.2.2). Catalysed by phosphoglucomutase: Cpin_5884.
  3-beta-D-Galactosyl-sn-glycerol <=> Glycerol + D-Galactose. 3-beta-D-Galactosyl-sn-glycerol + H2O <=> D-Galactose + Glycerol (R01104, EC 3.2.1.22). Catalysed by alpha-galactosidase: Cpin_3595, Cpin_5645, Cpin_5646.
  Epimelibiose <=> D-Mannose + D-Galactose. Epimelibiose + H2O <=> D-Mannose + D-Galactose (R01329, EC 3.2.1.22). Catalysed by alpha-galactosidase: Cpin_3595, Cpin_5645, Cpin_5646.
  Melibiitol <=> D-Sorbitol + D-Galactose. Melibiitol + H2O <=> D-Sorbitol + D-Galactose (R02926, EC 3.2.1.22). Catalysed by alpha-galactosidase: Cpin_3595, Cpin_5645, Cpin_5646.

Modules complete in this genome
  Galactose degradation, Leloir pathway, galactose => alpha-D-glucose-1P (M00632)
  UDP-Gal biosynthesis, Gal => UDP-Gal (M00554)
  UDP-Galf biosynthesis, UDP-Glc => UDP-Galf (M01004)
